A KEGG organism pathway
Organism: Bosea sp. PAMC 26642 (Prokaryotes > Bacteria > Alphaproteobacteria > Allobosea)
The steps and any description are KEGG's general ones. This genome's genes are matched to them by orthology.

Reactions:
- L-Aspartate => 4-Phospho-L-aspartate. ATP + L-Aspartate <=> ADP + 4-Phospho-L-aspartate (R00480, EC 2.7.2.4). Catalysed by aspartate kinase: AXW83_03415.
- Sulfate => Adenylyl sulfate. ATP + Sulfate <=> Diphosphate + Adenylyl sulfate (R00529, EC 2.7.7.4). Catalysed by sulfate adenylyltransferase subunit 1: AXW83_05155; sulfate adenylyltransferase subunit 2: AXW83_05160.
- Pyruvate + L-Aspartate 4-semialdehyde => (2S,4S)-4-Hydroxy-2,3,4,5-tetrahydrodipicolinate. L-Aspartate 4-semialdehyde + Pyruvate <=> (2S,4S)-4-Hydroxy-2,3,4,5-tetrahydrodipicolinate + H2O (R10147, EC 4.3.3.7). Catalysed by 4-hydroxy-tetrahydrodipicolinate synthase: AXW83_03530, AXW83_15835, AXW83_25700, AXW83_19740, AXW83_14830, AXW83_21660, AXW83_12595.
- (2S,4S)-4-Hydroxy-2,3,4,5-tetrahydrodipicolinate => 2,3,4,5-Tetrahydrodipicolinate. 2,3,4,5-Tetrahydrodipicolinate + NAD+ + H2O <=> (2S,4S)-4-Hydroxy-2,3,4,5-tetrahydrodipicolinate + NADH + H+ (R04198, EC 1.17.1.8). Catalysed by 4-hydroxy-tetrahydrodipicolinate reductase: AXW83_24880, AXW83_11305.
- (2S,4S)-4-Hydroxy-2,3,4,5-tetrahydrodipicolinate => 2,3,4,5-Tetrahydrodipicolinate. 2,3,4,5-Tetrahydrodipicolinate + NADP+ + H2O <=> (2S,4S)-4-Hydroxy-2,3,4,5-tetrahydrodipicolinate + NADPH + H+ (R04199, EC 1.17.1.8). Catalysed by 4-hydroxy-tetrahydrodipicolinate reductase: AXW83_24880, AXW83_11305.
- (S)-4-Hydroxymandelate => 4-Hydroxyphenylglyoxylate. (S)-4-Hydroxymandelate + Oxygen <=> 4-Hydroxyphenylglyoxylate + Hydrogen peroxide (R06633, EC 1.1.3.46). Catalysed by 4-hydroxymandelate oxidase: AXW83_15230.

Other genes on the map:
- AXW83_18895: aspartate-semialdehyde dehydrogenase [K00133; EC 1.2.1.11]

The pathway described above: Monobactam biosynthesis - Bosea sp. PAMC 26642
KEGG pathway bop00261
Class: Metabolism > Biosynthesis of other secondary metabolites
